EMBL GEMs Immundisolibacter cernigliae TR3 2, a genome-scale metabolic model of Immundisolibacter cernigliae TR3 2: subsystems with one or two reactions
The model file names no subsystems; reactions are grouped by the subsystem or pathway that their identifiers have in BiGG, VMH, KEGG or MetaCyc, so a group may be only a fragment of its pathway.

Benzoate degradation
- CoA + 3-Oxoadipyl-CoA → Acetyl-CoA + Succinyl-CoA in the cytosol. 3-oxoadipyl-CoA thiolase (EC 2.3.1.174), encoded by WP_068806693.1.

Urea cycle and metabolism of amino groups
- 4-Aminobutanal + H2O + NADP+ → 4-Aminobutanoate + 2 H+ + NADPH in the cytosol. 4-Aminobutyraldehyde:NAD+ oxidoreductase (EC 1.2.1.3), encoded by WP_068803794.1.

Aminosugars metabolism
- N-Acetyl-D-glucosamine 6-phosphate ⇌ N-Acetyl-D-glucosamine 1-phosphate in the cytosol. Phosphoacetylglucosamine mutase (EC 5.4.2.3), no gene assigned.

Carbohydrate Metabolism
- (S)-2-Acetolactate + H+ → CO2 + R Acetoin in the cytosol. Acetolactate decarboxylase (EC 4.1.1.5), no gene assigned.

Vitamins & Cofactor Biosynthesis
- Acyl carrier protein + H2O → Apoprotein + H+ + Pantetheine 4'-phosphate in the cytosol. [acyl-carrier-protein] phosphodiesterase (EC 3.1.4.14), encoded by WP_068802513.1.

Propanoate metabolism
- ATP + CoA + Propionate (n-C3:0) → AMP + Propanoyl-CoA + Diphosphate in the cytosol. Acetyl-CoA synthase (propionate) (EC 6.2.1.17), encoded by WP_068802452.1 or WP_068803103.1.
- ATP + Bicarbonate + Propanoyl-CoA → ADP + H+ + (S)-Methylmalonyl-CoA + Phosphate in the cytosol. Propionyl-CoA carboxylase (EC 6.4.1.3), encoded by WP_068807421.1.

Nucleotide Metabolism
- AMP + Inorganic triphosphate ⇌ ADP + Diphosphate in the cytosol. Adenylate kinase (Inorganic triphosphate) (EC 2.7.4.3), encoded by WP_068804294.1.
- H+ + H2O + 5-Methylcytosine ⇌ Ammonium + Thymine in the cytosol. 5-Methylcytosine aminohydrolase (EC 3.5.4.1), encoded by WP_068802617.1.

Nucleotides
- DAMP + DATP ⇌ 2 DADP in the cytosol. Adenylate kinase (d form), encoded by WP_068804294.1.
- ATP + H+ + Sulfate → Adenosine 5'-phosphosulfate + Diphosphate in the cytosol. Sulfate adenylyltransferase (EC 2.7.7.4), encoded by WP_068804000.1 and WP_068804002.1.

Purine synthesis
- Adenosine + GTP → AMP + GDP + H+ in the cytosol. Adenosine kinase, encoded by WP_068803938.1.
- Adenosine + DGTP → AMP + DGDP + H+ in the cytosol. Adenosine kinase, encoded by WP_068803938.1.

Coenzymes and prosthetic groups
- 5-amino-1-(5-phospho-D-ribosyl)imidazole + H2O → 4-Amino-5-hydroxymethyl-2-methylpyrimidine + Glycolaldehyde + 0.5 O2 + Phosphate in the cytosol. 4 amino 5 hydroxymethyl 2 methylpyrimidine synthetase, no gene assigned.

Purine metabolism (De novo)
- 5-amino-1-(5-phospho-D-ribosyl)imidazole + ATP + CO2 + H2O → 5-amino-1-(5-phospho-D-ribosyl)imidazole-4-carboxylate + ADP + 2 H+ + Phosphate in the cytosol. Phosphoribosylaminoimidazole carboxylase  ATP dependent, encoded by WP_068802765.1 and WP_068802766.1.

IMP Biosynthesis
- 5-amino-1-(5-phospho-D-ribosyl)imidazole + CO2 ⇌ 5-amino-1-(5-phospho-D-ribosyl)imidazole-4-carboxylate + H+ in the cytosol. Phosphoribosylaminoimidazole carboxylase (EC 4.1.1.21), encoded by WP_068802765.1 and WP_068802766.1.

Amino Acid Metabolism
- L-Alanine + H2O + NAD+ → H+ + NADH + Ammonium + Pyruvate in the cytosol. L-alanine dehydrogenase (EC 1.4.1.1), encoded by WP_068802857.1.
- L-Homoserine + O-Phospho-L-serine → O-Phospho-L-homoserine + L-Serine in the cytosol. Phosphoserine:homoserine phosphotransferase, encoded by WP_068804138.1.

Stickland Reaction
- 2-Oxoglutarate + D-Alanine ⇌ D-Glutamate + Pyruvate in the cytosol. D-alanine transaminase (EC 2.6.1.21), encoded by WP_068808205.1.

Glycerolipid metabolism
- D-Glyceraldehyde + H+ + NADPH → Glycerol + NADP+ in the cytosol. Alcohol dehydrogenase  glycerol  NADP (EC 1.1.1.72), encoded by WP_083214890.1.
- D-Glyceraldehyde + H2O + NAD+ → (R)-Glycerate + 2 H+ + NADH in the cytosol. D-Glyceraldehyde dehydrogenase (EC 1.2.1.3), encoded by WP_068802585.1 or WP_068803794.1 or WP_068806110.1.

Redox Metabolism
- Formaldehyde + H2O + NAD+ → Formate + 2 H+ + NADH in the cytosol. Aldehyde dehydrogenase  formaldehyde  NAD (EC 1.2.1.46), encoded by WP_068802585.1 or WP_068805182.1 or WP_068806110.1.

Ubiquinone Biosynthesis
- 2-Demethylmenaquinone 8 + S-Adenosyl-L-methionine + H+ → S-Adenosyl-L-homocysteine + Menaquinol 8 in the cytosol. S-adenosylmethione:2-demthylmenaquinone methyltransferase (menaquinone 8), encoded by WP_068804433.1.

Glycine, serine and threonine metabolism
- Betaine aldehyde + H2O + NAD+ → Glycine betaine + 2 H+ + NADH in the cytosol. Betaine-aldehyde dehydrogenase (EC 1.2.1.8), encoded by WP_068807044.1 or WP_068807062.1.
- L-Serine → H+ + Pyruvate + Ammonia in the cytosol. SER AL (EC 4.3.1.19), encoded by WP_068803302.1.

Alternate Carbon and Nitrogen source, Amines and Polyamines Metabolism
- Betaine aldehyde + H2O + NADP+ → Glycine betaine + 2 H+ + NADPH in the cytosol. Betaine-aldehyde dehydrogenase (EC 1.2.1.8), encoded by WP_068807044.1 or WP_068807062.1.
- H2O + Choline sulfate → Choline + H+ + Sulfate in the cytosol. CHOLINE-SULFATASE-RXN (EC 3.1.6.6), encoded by WP_068804486.1.

Starch and sucrose metabolism
- H2O + Cellobiose → 2 D-Glucose in the cytosol. Beta-glucosidase (EC 3.2.1.74), no gene assigned.
- H2O + Maltose → 2 D-Glucose in the cytosol. Alpha glucosidase (EC 3.2.1.20), encoded by WP_068802427.1.

Cellulose Metabolism
- Phosphate + Cellobiose ⇌ D-Glucose 1-phosphate + D-Glucose in the cytosol. Cellobiose phosphorylase (EC 2.4.1.20), encoded by WP_083214833.1.

Other Amino Acid Metabolism
- Choline + NAD+ → Betaine aldehyde + H+ + NADH in the cytosol. Choline dehydrogenase (EC 1.1.1.1), encoded by WP_068802257.1.

Pyrimidine metabolism
- CTP + H+ + H2O → Ammonium + UTP in the cytosol. DCTP deaminase (EC 3.5.4.13), encoded by WP_068804618.1.

Folate biosynthesis
- Dihydroneopterin → Glycolaldehyde + 2 Amino 4 hydroxy 6 hydroxymethyl 7 8 dihydropteridine in the cytosol. Dihydroneopterin aldolase, no gene assigned.
- 4-Aminobenzoate + 2 Amino 4 hydroxy 6 hydroxymethyl 7 8 dihydropteridine → Dihydropteroate + H2O in the cytosol. Dihydropteroate synthase, encoded by WP_068802824.1.

Riboflavin metabolism
- GTP + 3 H2O → Formate + 2 H+ + Diphosphate + 2 5 Diamino 6 hydroxy 4 5 phosphoribosylamino pyrimidine in the cytosol. GTP cyclohydrolase II, encoded by WP_068808134.1.
- H+ + H2O + 2 5 Diamino 6 hydroxy 4 5 phosphoribosylamino pyrimidine → 5-Amino-6-(5'-phosphoribosylamino)uracil + Ammonium in the cytosol. Diaminohydroxyphosphoribosylaminopyrimidine deaminase, encoded by WP_068804708.1.

Fatty Acid Metabolism
- ATP + 9 CoA + 7 FAD + 8 H2O + 8 NAD+ + Octadecenoate (n-C18:1) → 9 Acetyl-CoA + AMP + 7 FADH2 + 8 H+ + 8 NADH + Diphosphate in the cytosol. FAO10, no gene assigned.
- ATP + 9 CoA + 8 FAD + 8 H2O + 8 NAD+ + Octadecanoate (n-C18:0) → 9 Acetyl-CoA + AMP + 8 FADH2 + 8 H+ + 8 NADH + Diphosphate in the cytosol. Fatty acid oxidation (octadecanoate), no gene assigned.

Membrane bioenergetics
- FMN + H+ + NADPH → NADP+ + Flavin mononucleotide reduced in the cytosol. FMN reductase  NADPH dependent, no gene assigned.

Central Metabolism
- FAD + Glycerol 3-phosphate → Dihydroxyacetone phosphate + FADH2 in the cytosol. Glycerol-3-phosphate dehydrogenase (FAD) (EC 1.1.99.5), encoded by WP_068802437.1.
- CoA + Pyruvate + Ferredoxin (oxidized form 4:2) → Acetyl-CoA + CO2 + H+ + Ferredoxin (reduced form 4:2) in the cytosol. Pyruvate synthase, encoded by WP_068803723.1.

Galactose metabolism
- H2O + Tryptophanyl-beta-D-glucuronide → D-Glucuronate + H+ + L-Tryptophan in the cytosol. Beta-glucuronidase (tryptophanyl), no gene assigned.
- L-Tryptophan + UDP-D-glucuronate ⇌ UDP + Tryptophanyl-beta-D-glucuronide in the cytosol. Glucuronosyltransferase (tryptophanyl), no gene assigned.

Glyoxylate and dicarboxylate metabolism
- Glycolate + O2 → Glyoxylate + Hydrogen peroxide in the cytosol. Glycolate oxidase (EC 1.1.3.15), encoded by WP_068802439.1 and WP_068802689.1 and WP_068802690.1.
- Glyoxylate + H2O + NAD+ → 2 H+ + NADH + Oxalate in the cytosol. Glyoxylate oxidase, encoded by WP_068802585.1 or WP_068803794.1 or WP_068806110.1.

Glyoxylate Metabolism
- ATP + (R)-Glycerate → 3-Phospho-D-glycerate + ADP + H+ in the cytosol. Glycerate kinase (EC 2.7.1.31), no gene assigned.

Calvin cycle/Pentose phosphate pathway
- (R)-S-Lactoylglutathione ⇌ Reduced glutathione + Methylglyoxal in the cytosol. Glyoxalase I; Ni-dependent (EC 4.4.1.5), encoded by WP_068802645.1.

Glutathione metabolism
- 2 Reduced glutathione + Hydrogen peroxide → Oxidized glutathione + 2 H2O in the cytosol. Glutathione peridoxase (EC 1.11.1.9), encoded by WP_068807155.1.

Terpenoid backbone biosynthesis
- Hydroxymethylglutaryl CoA → Acetoacetate + Acetyl-CoA in the cytosol. Hydroxymethylglutaryl-CoA lyase (EC 4.1.3.4), encoded by WP_068808342.1.

Channel-type facilitator
- Potassium [cytosol] + H+ [extracellular space] → H+ [cytosol] + Potassium [extracellular space]. Potassium transport out via proton antiport, encoded by WP_068803894.1 or WP_068803896.1 or WP_068807923.1 or WP_068807926.1 or WP_083215023.1.

Polyprenyl Metabolism
- 2-C-methyl-D-erythritol 2,4-cyclodiphosphate + H+ → 1-hydroxy-2-methyl-2-(E)-butenyl 4-diphosphate + H2O in the cytosol. 2C-methyl-D-erythritol 2,4 cyclodiphosphate dehydratase, encoded by WP_068804025.1.

Photosynthesis
- H+ + NADPH + 0.5 O2 → H2O + NADP+ in the cytosol. Mehler reaction (EC 1.6.3.2), encoded by WP_068805318.1.

Inositol phosphate metabolism
- D-Glucose 6-phosphate → 1D-myo-Inositol 1-phosphate in the cytosol. Myo Inositol 1 phosphate synthase (EC 5.5.1.4), encoded by WP_068803528.1.

Nicotinate and nicotinamide metabolism
- H+ + Nicotinate + 5-Phospho-alpha-D-ribose 1-diphosphate → Nicotinate D-ribonucleotide + Diphosphate in the cytosol. NAPRTase (EC 2.4.2.11), encoded by WP_068806272.1.

Other
- H+ + Ammonia ⇌ Ammonium in the cytosol. Ammomnium proton dissociation, spontaneous (no gene).

Biomass and maintenance functions
- ATP + H2O → ADP + H+ + Phosphate in the cytosol. Nucleoside-triphosphatase (ATP) (EC 3.6.4.9), encoded by WP_068802825.1 or WP_068804668.1.
- ATP + H2O → ADP + H+ + Phosphate in the cytosol. ATP maintenance requirement (EC 3.6.1.15, 3.6.1.3, 3.6.1.5), spontaneous (no gene).

Gluconeogenesis
- H+ + Pyruvate + Lipoamide → CO2 + S-Acetyldihydrolipoamide in the cytosol. Pyruvate dehydrogenase (lipoamide) (EC 1.2.4.1), encoded by WP_068805779.1.
- CoA + S-Acetyldihydrolipoamide ⇌ Acetyl-CoA + Dihydrolipoamide in the cytosol. Pyruvate dehydrogenase (dihydrolipoamide) reversible (EC 2.3.1.12), encoded by WP_083214904.1.

Respiration
- ATP + Diphosphate → ADP + Inorganic triphosphate in the cytosol. Polyphosphate kinase, encoded by WP_068806558.1 or WP_068807999.1.
- ATP + Phosphate → ADP + Diphosphate in the cytosol. Polyphosphate kinase, encoded by WP_068806558.1.

Glycogen and sucrose metabolism
- D-Fructose 6-phosphate + UDPglucose → H+ + Sucrose 6-phosphate + UDP in the cytosol. Sucrose phosphate synthase (EC 2.4.1.14), encoded by WP_083214702.1.

Oxidoreduction of electron transfer metabolites
- H+ + NADPH + Succinyl-CoA ⇌ CoA + NADP+ + Succinic semialdehyde in the cytosol. Succinyl-coA reductase (NADPH) (EC 1.2.1.76), encoded by WP_068807465.1.

Cofactor and Prosthetic Group Metabolism
- Hydrogen peroxide + Reduced thioredoxin → 2 H2O + Oxidized thioredoxin in the cytosol. Hydrogen peroxide reductase (thioredoxin) (EC 1.11.1.16), encoded by (WP_068803211.1 and WP_068807079.1) or (WP_068803235.1 and WP_068807079.1) or (WP_068806441.1 and WP_068807079.1).

Tryptophan metabolism
- 2-Oxoglutarate + L-Tryptophan ⇌ L-Glutamate + Indolepyruvate in the cytosol. Tryptophan transaminase (EC 2.6.1.27), encoded by WP_068804900.1.

UREA CYCLE
- 2 H+ + H2O + Urea → CO2 + 2 Ammonium in the cytosol. Urease (EC 3.5.1.5), encoded by (WP_068802652.1 and WP_068802653.1 and WP_068802659.1) or (WP_068802652.1 and WP_068802653.1 and WP_068802659.1 and WP_068802660.1 and WP_068803298.1 and WP_068803300.1 and WP_083214792.1).

Transport, ABC system
- ATP [cytosol] + H2O [cytosol] + Urea [periplasm] → ADP [cytosol] + H+ [cytosol] + Phosphate [cytosol] + Urea [cytosol]. Urea transport via ABC system (periplasm), encoded by WP_068803293.1 and WP_068803295.1 and WP_068803297.1 and WP_068807801.1 and WP_068807804.1.

Nucleotides and nucleic acids
- 2 H2O + O2 + Urate → Allantoin + CO2 + Hydrogen peroxide in the cytosol. Uricase (EC 1.7.3.3), no gene assigned.